Pathway: Purine metabolism - Polynucleobacter paneuropaeus
KEGG pathway poh00230
Organism: Polynucleobacter paneuropaeus (Prokaryotes > Bacteria > Betaproteobacteria > Polynucleobacter)
Projected from a reference pathway through KEGG orthologs, so not all of it need apply to this organism.
Class: Metabolism > Nucleotide metabolism

## De novo purine biosynthesis, PRPP + glutamine => IMP (module M00048, complete in this genome)
1) 5-Phospho-alpha-D-ribose 1-diphosphate + L-Glutamine => 5-Phosphoribosylamine. 5-Phosphoribosylamine + Diphosphate + L-Glutamate <=> L-Glutamine + 5-Phospho-alpha-D-ribose 1-diphosphate + H2O (R01072, EC 2.4.2.14). Catalysed by amidophosphoribosyltransferase: DPM16_03890.
2) 5-Phosphoribosylamine => 5'-Phosphoribosylglycinamide. ATP + 5-Phosphoribosylamine + Glycine <=> ADP + Orthophosphate + 5'-Phosphoribosylglycinamide (R04144, EC 6.3.4.13). Catalysed by phosphoribosylamine---glycine ligase: DPM16_02255.
3) 5'-Phosphoribosylglycinamide => 5'-Phosphoribosyl-N-formylglycinamide. 10-Formyltetrahydrofolate + 5'-Phosphoribosylglycinamide <=> Tetrahydrofolate + 5'-Phosphoribosyl-N-formylglycinamide (R04325, EC 2.1.2.2). Catalysed by phosphoribosylglycinamide formyltransferase 1: DPM16_06590.
4) 5'-Phosphoribosyl-N-formylglycinamide => 2-(Formamido)-N1-(5'-phosphoribosyl)acetamidine. ATP + 5'-Phosphoribosyl-N-formylglycinamide + L-Glutamine + H2O <=> ADP + Orthophosphate + 2-(Formamido)-N1-(5'-phosphoribosyl)acetamidine + L-Glutamate (R04463, EC 6.3.5.3). Catalysed by phosphoribosylformylglycinamidine synthase: DPM16_04180.
5) 2-(Formamido)-N1-(5'-phosphoribosyl)acetamidine => Aminoimidazole ribotide. ATP + 2-(Formamido)-N1-(5'-phosphoribosyl)acetamidine <=> ADP + Orthophosphate + Aminoimidazole ribotide (R04208, EC 6.3.3.1). Catalysed by phosphoribosylformylglycinamidine cyclo-ligase: DPM16_06690.
6) Aminoimidazole ribotide => 5-Carboxyamino-1-(5-phospho-D-ribosyl)imidazole. ATP + Aminoimidazole ribotide + HCO3- <=> ADP + Orthophosphate + 5-Carboxyamino-1-(5-phospho-D-ribosyl)imidazole (R07404, EC 6.3.4.18). Catalysed by 5-(carboxyamino)imidazole ribonucleotide synthase: DPM16_06930.
7) 5-Carboxyamino-1-(5-phospho-D-ribosyl)imidazole <=> 1-(5-Phospho-D-ribosyl)-5-amino-4-imidazolecarboxylate (R07405, EC 5.4.99.18). Catalysed by 5-(carboxyamino)imidazole ribonucleotide mutase: purE (DPM16_06935).
8) 1-(5-Phospho-D-ribosyl)-5-amino-4-imidazolecarboxylate <=> 1-(5'-Phosphoribosyl)-5-amino-4-(N-succinocarboxamide)-imidazole. ATP + 1-(5-Phospho-D-ribosyl)-5-amino-4-imidazolecarboxylate + L-Aspartate <=> ADP + Orthophosphate + 1-(5'-Phosphoribosyl)-5-amino-4-(N-succinocarboxamide)-imidazole (R04591, EC 6.3.2.6). Catalysed by phosphoribosylaminoimidazole-succinocarboxamide synthase: DPM16_06940.
9) 1-(5'-Phosphoribosyl)-5-amino-4-(N-succinocarboxamide)-imidazole <=> 1-(5'-Phosphoribosyl)-5-amino-4-imidazolecarboxamide. 1-(5'-Phosphoribosyl)-5-amino-4-(N-succinocarboxamide)-imidazole <=> Fumarate + 1-(5'-Phosphoribosyl)-5-amino-4-imidazolecarboxamide (R04559, EC 4.3.2.2). Catalysed by adenylosuccinate lyase: DPM16_06860.
10) 1-(5'-Phosphoribosyl)-5-amino-4-imidazolecarboxamide => 1-(5'-Phosphoribosyl)-5-formamido-4-imidazolecarboxamide. 10-Formyltetrahydrofolate + 1-(5'-Phosphoribosyl)-5-amino-4-imidazolecarboxamide <=> Tetrahydrofolate + 1-(5'-Phosphoribosyl)-5-formamido-4-imidazolecarboxamide (R04560, EC 2.1.2.3). Catalysed by phosphoribosylaminoimidazolecarboxamide formyltransferase / IMP cyclohydrolase: purH (DPM16_07175).
11) 1-(5'-Phosphoribosyl)-5-formamido-4-imidazolecarboxamide <=> IMP. IMP + H2O <=> 1-(5'-Phosphoribosyl)-5-formamido-4-imidazolecarboxamide (R01127, EC 3.5.4.10). Catalysed by phosphoribosylaminoimidazolecarboxamide formyltransferase / IMP cyclohydrolase: purH.

## Guanine ribonucleotide biosynthesis, IMP => GDP,GTP (module M00050, complete in this genome)
1) IMP => Xanthosine 5'-phosphate. IMP + NAD+ + H2O <=> Xanthosine 5'-phosphate + NADH + H+ (R01130, EC 1.1.1.205). Catalysed by IMP dehydrogenase: DPM16_03030.
2) Xanthosine 5'-phosphate => GMP. ATP + Xanthosine 5'-phosphate + Ammonia <=> AMP + Diphosphate + GMP (R01230, EC 6.3.5.2). Catalysed by GMP synthase (glutamine-hydrolysing): DPM16_03035. Alternatively: ATP + Xanthosine 5'-phosphate + L-Glutamine + H2O <=> AMP + Diphosphate + GMP + L-Glutamate (R01231, EC 6.3.5.2). Catalysed by GMP synthase (glutamine-hydrolysing): DPM16_03035.
3) GMP <=> GDP. ATP + GMP <=> ADP + GDP (R00332, EC 2.7.4.8). Catalysed by guanylate kinase: DPM16_05215.
4) GDP <=> GTP. ATP + GDP <=> ADP + GTP (R00330, EC 2.7.4.6). Catalysed by nucleoside-diphosphate kinase: DPM16_03475.

## Adenine ribonucleotide biosynthesis, IMP => ADP,ATP (module M00049, complete in this genome)
1) IMP => N6-(1,2-Dicarboxyethyl)-AMP. GTP + IMP + L-Aspartate <=> GDP + Orthophosphate + N6-(1,2-Dicarboxyethyl)-AMP (R01135, EC 6.3.4.4). Catalysed by adenylosuccinate synthase: DPM16_03530.
2) N6-(1,2-Dicarboxyethyl)-AMP => AMP. N6-(1,2-Dicarboxyethyl)-AMP <=> Fumarate + AMP (R01083, EC 4.3.2.2). Catalysed by adenylosuccinate lyase: DPM16_06860.
3) AMP <=> ADP. ATP + AMP <=> 2 ADP (R00127, EC 2.7.4.3). Catalysed by adenylate kinase: DPM16_01495.
4) ADP <=> ATP. ATP + NDP <=> ADP + Nucleoside triphosphate (R00331, EC 2.7.4.6). Catalysed by nucleoside-diphosphate kinase: DPM16_03475.

## Deoxyribonucleotide biosynthesis, ADP/GDP/CDP/UDP => dATP/dGTP/dCTP/dUTP (module M00053, complete in this genome)
1) ADP => dADP. dADP + Thioredoxin disulfide + H2O <=> Thioredoxin + ADP (R02017, EC 1.17.4.1). Catalysed by ribonucleoside-diphosphate reductase alpha chain: DPM16_01100; ribonucleoside-diphosphate reductase beta chain: DPM16_01105.
2) dADP <=> dATP. ATP + dADP <=> ADP + dATP (R01137, EC 2.7.4.6). Catalysed by nucleoside-diphosphate kinase: DPM16_03475.
3) New starting compound: GDP => dGDP. dGDP + Thioredoxin disulfide + H2O <=> GDP + Thioredoxin (R02019, EC 1.17.4.1). Catalysed by ribonucleoside-diphosphate reductase alpha chain: DPM16_01100; ribonucleoside-diphosphate reductase beta chain: DPM16_01105.
4) dGDP <=> dGTP. ATP + dGDP <=> ADP + dGTP (R01857, EC 2.7.4.6). Catalysed by nucleoside-diphosphate kinase: DPM16_03475.
5) New starting compound: CDP => dCDP. dCDP + Thioredoxin disulfide + H2O <=> Thioredoxin + CDP (R02024, EC 1.17.4.1). Catalysed by ribonucleoside-diphosphate reductase alpha chain: DPM16_01100; ribonucleoside-diphosphate reductase beta chain: DPM16_01105.
6) dCDP => dCTP. ATP + dCDP <=> ADP + dCTP (R02326, EC 2.7.4.6). Catalysed by nucleoside-diphosphate kinase: DPM16_03475.
7) New starting compound: UDP => dUDP. dUDP + Thioredoxin disulfide + H2O <=> Thioredoxin + UDP (R02018, EC 1.17.4.1). Catalysed by ribonucleoside-diphosphate reductase alpha chain: DPM16_01100; ribonucleoside-diphosphate reductase beta chain: DPM16_01105.
8) dUDP => dUTP. ATP + dUDP <=> ADP + dUTP (R02331, EC 2.7.4.6). Catalysed by nucleoside-diphosphate kinase: DPM16_03475.

## Adenine ribonucleotide degradation, AMP => Urate (module M00958, partly present)
1) AMP => IMP. Reaction R00181. No gene is listed for this step.
2) IMP => Inosine. IMP + H2O <=> Inosine + Orthophosphate (R01126, EC 3.1.3.5). Catalysed by 5'-nucleotidase: DPM16_07300; 5'/3'-nucleotidase: DPM16_03445.
3) From the substrate of step 1: AMP => Adenosine. AMP + H2O <=> Adenosine + Orthophosphate (R00183, EC 3.1.3.5). Catalysed by 5'-nucleotidase: DPM16_07300; 5'/3'-nucleotidase: DPM16_03445.
4) Adenosine => Inosine. Adenosine + H2O <=> Inosine + Ammonia (R01560, EC 3.5.4.4). Catalysed by purine-nucleoside/S-methyl-5'-thioadenosine phosphorylase / adenosine deaminase: pgeF (DPM16_04265).
5) Inosine <=> Hypoxanthine. Inosine + Orthophosphate <=> Hypoxanthine + alpha-D-Ribose 1-phosphate (R01863, EC 2.4.2.1). Catalysed by purine-nucleoside/S-methyl-5'-thioadenosine phosphorylase / adenosine deaminase: pgeF; purine/pyrimidine-nucleoside phosphorylase: DPM16_06645.
6) Hypoxanthine => Xanthine. Reaction R01768 or R01769. No gene is listed for this step.
7) Xanthine => Urate. Reaction R02103 or R02107. No gene is listed for this step.

## Guanine ribonucleotide degradation, GMP => Urate (module M00959, partly present)
1) GMP => Guanosine. GMP + H2O <=> Guanosine + Orthophosphate (R01227, EC 3.1.3.5). Catalysed by 5'-nucleotidase: DPM16_07300; 5'/3'-nucleotidase: DPM16_03445.
2) Guanosine <=> Guanine. Guanosine + Orthophosphate <=> Guanine + alpha-D-Ribose 1-phosphate (R02147, EC 2.4.2.1). Catalysed by purine-nucleoside/S-methyl-5'-thioadenosine phosphorylase / adenosine deaminase: pgeF; purine/pyrimidine-nucleoside phosphorylase: DPM16_06645.
3) Guanine => Xanthine. Reaction R01676. No gene is listed for this step.
4) Xanthine => Urate. Reaction R02103 or R02107. No gene is listed for this step.

## Further reactions
D-Ribose 5-phosphate => 5-Phospho-alpha-D-ribose 1-diphosphate. ATP + D-Ribose 5-phosphate <=> AMP + 5-Phospho-alpha-D-ribose 1-diphosphate (R01049, EC 2.7.6.1). Catalysed by ribose-phosphate pyrophosphokinase: DPM16_07400.
dAMP <=> dADP. ATP + dAMP <=> ADP + dADP (R01547, EC 2.7.4.3). Catalysed by adenylate kinase: DPM16_01495.
dAMP <=> Deoxyadenosine. dAMP + H2O <=> Deoxyadenosine + Orthophosphate (R02088, EC 3.1.3.5). Catalysed by 5'-nucleotidase: DPM16_07300; 5'/3'-nucleotidase: DPM16_03445.
Adenosine <=> AMP. ATP + Adenosine <=> ADP + AMP (R00185, EC 2.7.1.20). Catalysed by adenosine kinase: DPM16_01120.
Adenosine <=> Adenine. Adenosine + Orthophosphate <=> Adenine + alpha-D-Ribose 1-phosphate (R01561, EC 2.4.2.1). Catalysed by purine-nucleoside/S-methyl-5'-thioadenosine phosphorylase / adenosine deaminase: pgeF; purine/pyrimidine-nucleoside phosphorylase: DPM16_06645.
Xanthosine 5'-phosphate => Xanthosine. Xanthosine 5'-phosphate + H2O <=> Xanthosine + Orthophosphate (R02719, EC 3.1.3.5). Catalysed by 5'-nucleotidase: DPM16_07300; 5'/3'-nucleotidase: DPM16_03445.
Xanthosine <=> Xanthine. Xanthosine + Orthophosphate <=> Xanthine + alpha-D-Ribose 1-phosphate (R02297, EC 2.4.2.1). Catalysed by purine/pyrimidine-nucleoside phosphorylase: DPM16_06645.
Oxamate => Oxalate + Ammonia. Oxamate + H2O <=> Oxalate + Ammonia (R11617, EC 3.5.1.126). Catalysed by oxamate amidohydrolase: ggt (DPM16_07050).
P1,P4-Bis(5'-adenosyl)tetraphosphate => ADP. P1,P4-Bis(5'-adenosyl)tetraphosphate + H2O <=> 2 ADP (R00125, EC 3.6.1.41). Catalysed by bis(5'-nucleosyl)-tetraphosphatase (symmetrical): DPM16_01285.
dGTP => dGMP. dGTP + H2O <=> dGMP + Diphosphate (R01855, EC 3.6.1.-). Catalysed by XTP/dITP diphosphohydrolase: rdgB (DPM16_05230).
dGMP <=> Deoxyguanosine. dGMP + H2O <=> Deoxyguanosine + Orthophosphate (R01968, EC 3.1.3.5). Catalysed by 5'-nucleotidase: DPM16_07300; 5'/3'-nucleotidase: DPM16_03445.
dGMP <=> dGDP. ATP + dGMP <=> ADP + dGDP (R02090, EC 2.7.4.8). Catalysed by guanylate kinase: DPM16_05215.
N6-Succino-2-amino-2'-deoxyadenylate => dZMP. N6-Succino-2-amino-2'-deoxyadenylate <=> dZMP + Fumarate (R12851, EC 4.3.2.2). Catalysed by adenylosuccinate lyase: DPM16_06860.
dZMP => dZDP. dZMP + ATP <=> dZDP + ADP (R12852, EC 2.7.4.8). Catalysed by guanylate kinase: DPM16_05215.
dZDP => dZTP. dZDP + ATP <=> dZTP + ADP (R12853, EC 2.7.4.6). Catalysed by nucleoside-diphosphate kinase: DPM16_03475.
GTP => Guanosine 3'-diphosphate 5'-triphosphate. ATP + GTP <=> AMP + Guanosine 3'-diphosphate 5'-triphosphate (R00429, EC 2.7.6.5). Catalysed by GTP pyrophosphokinase: DPM16_04650; GTP diphosphokinase / guanosine-3',5'-bis(diphosphate) 3'-diphosphatase: DPM16_05205.
Guanosine 3'-diphosphate 5'-triphosphate <=> Guanosine 3',5'-bis(diphosphate). Guanosine 3'-diphosphate 5'-triphosphate + H2O <=> Guanosine 3',5'-bis(diphosphate) + Orthophosphate (R03409, EC 3.6.1.11, 3.6.1.40). Catalysed by exopolyphosphatase / guanosine-5'-triphosphate,3'-diphosphate pyrophosphatase: DPM16_04825.
Guanosine 3',5'-bis(diphosphate) <=> GDP. Guanosine 3',5'-bis(diphosphate) + H2O <=> GDP + Diphosphate (R00336, EC 3.1.7.2). Catalysed by GTP diphosphokinase / guanosine-3',5'-bis(diphosphate) 3'-diphosphatase: DPM16_05205.
IDP <=> ITP. ATP + IDP <=> ADP + ITP (R00722, EC 2.7.4.6). Catalysed by nucleoside-diphosphate kinase: DPM16_03475.
ITP => IMP. ITP + H2O <=> IMP + Diphosphate (R00720, EC 3.6.1.66). Catalysed by XTP/dITP diphosphohydrolase: rdgB.
ADP-ribose => D-Ribose 5-phosphate. ADP-ribose + H2O <=> AMP + D-Ribose 5-phosphate (R01054, EC 3.6.1.13, 3.6.1.-). Catalysed by ADP-ribose diphosphatase: DPM16_05015.
alpha-D-Ribose 1-phosphate <=> D-Ribose 5-phosphate (R01057, EC 5.4.2.2). Catalysed by phosphomannomutase / phosphoglucomutase: DPM16_05285.
XTP => Xanthosine 5'-phosphate. XTP + H2O <=> Xanthosine 5'-phosphate + Diphosphate (R02720, EC 3.6.1.66). Catalysed by XTP/dITP diphosphohydrolase: rdgB.
dIDP <=> dITP. ATP + dIDP <=> ADP + dITP (R03530, EC 2.7.4.6). Catalysed by nucleoside-diphosphate kinase: DPM16_03475.
dITP => 2'-Deoxyinosine 5'-phosphate. dITP + H2O <=> 2'-Deoxyinosine 5'-phosphate + Diphosphate (R03531, EC 3.6.1.66). Catalysed by XTP/dITP diphosphohydrolase: rdgB.
3'-AMP => Adenosine. 3'-AMP + H2O <=> Adenosine + Orthophosphate (R01562, EC 3.1.3.6). Catalysed by 5'/3'-nucleotidase: DPM16_03445.
Guanosine 3'-phosphate => Guanosine. Guanosine 3'-phosphate + H2O <=> Guanosine + Orthophosphate (R02148, EC 3.1.3.6). Catalysed by 5'/3'-nucleotidase: DPM16_03445.
Sulfate => Adenylyl sulfate. ATP + Sulfate <=> Diphosphate + Adenylyl sulfate (R00529, EC 2.7.7.4). Catalysed by sulfate adenylyltransferase subunit 1: DPM16_02770; sulfate adenylyltransferase subunit 2: DPM16_02775.

## Modules complete in this genome
De novo purine biosynthesis, PRPP + glutamine => IMP (M00048)
Adenine ribonucleotide biosynthesis, IMP => ADP,ATP (M00049)
Guanine ribonucleotide biosynthesis, IMP => GDP,GTP (M00050)
Deoxyribonucleotide biosynthesis, ADP/GDP/CDP/UDP => dATP/dGTP/dCTP/dUTP (M00053)
PRPP biosynthesis, ribose-5P => PRPP (M00005)
